MapMan bin: Protein biosynthesis > translation initiation
Species: Marchantia polymorpha
Database: MapMan bin assignment (PLAZA 5.0)
Identifier: 17.4
Parent bin: Protein biosynthesis
Child terms with annotated genes: Protein biosynthesis > translation initiation > Pre-Initiation Complex (PIC) module (35); Protein biosynthesis > translation initiation > mRNA loading (6); Protein biosynthesis > translation initiation > eIF2A-eIF5B initiator tRNA carrier complex (2)

Protein biosynthesis > translation initiation > Pre-Initiation Complex (PIC) module (35):
- Mapoly0102s0020
- Mapoly0105s0017
- Mapoly0080s0038
- Mapoly0088s0047
- Mapoly0138s0007
- Mapoly0073s0056
- Mapoly0059s0037
- Mapoly0002s0094
- Mapoly0016s0096
- Mapoly0052s0129
- Mapoly0149s0014
- Mapoly0109s0034
- Mapoly0050s0012
- Mapoly0005s0129
- Mapoly0005s0128
- Mapoly0108s0028
- Mapoly0044s0054
- Mapoly0084s0049
- Mapoly0070s0045
- Mapoly0112s0008
- Mapoly0038s0048
- Mapoly0015s0123
- Mapoly0097s0065
- Mapoly0167s0015
- Mapoly0144s0016
- Mapoly0135s0025
- Mapoly0050s0011
- Mapoly0007s0280
- Mapoly0008s0020
- Mapoly0087s0034
- Mapoly0056s0115
- Mapoly0039s0004
- Mapoly0007s0188
- Mapoly0070s0046
- Mapoly0040s0085

Protein biosynthesis > translation initiation > mRNA loading (6):
- Mapoly0005s0006
- Mapoly0034s0012
- Mapoly0051s0028
- Mapoly0067s0081
- Mapoly0075s0037
- Mapoly0154s0021

Protein biosynthesis > translation initiation > eIF2A-eIF5B initiator tRNA carrier complex (2):
Mapoly0112s0026, Mapoly0011s0080
